Phosphatidylethanolamine biosynthesis in Candidatus Marinarcus aquaticus

Class: Phospholipid metabolism. Proteins placed by automatic annotation (unreviewed entries).

Other members. Genes: CRV04_12590 (A0A4Q0XNF4)
